Organism: Eucalyptus grandis
Source: MapMan bin assignment (MapMan 3, Phytozome 201)

Genes assigned to this bin (1):
- sucrose

MapMan bin: major CHO metabolism > synthesis > sucrose
Identifier: 2.1.1.1008
Parent bin: major CHO metabolism > synthesis > sucrose
